# AIL6 targets

Organism: Arabidopsis thaliana
Source: PlantRegMap

Targets with a motif in open or footprinted chromatin (136):
ACO3, ADG1, ALDH10A8, AO, APM1, APRL7, ASN1, ASN3, AT1G01230, AT1G01800, AT1G03180, AT1G10890, AT1G10990, AT1G12130, AT1G13880, AT1G16515, AT1G21560, AT1G22140, AT1G24130, AT1G24360, AT1G26761, AT1G33250, AT1G48960, AT1G73120, AT1G73230,
AT1G77122, AT2G12462, AT2G20410, AT2G23370, AT2G34010, AT2G46160, AT2G47780, AT3G01030, AT3G03170, AT3G08780, AT3G08790, AT3G13280, AT3G14220, AT3G26480, AT3G27050, AT3G27325, AT3G47341, AT3G54760, AT3G57380, AT3G58690, AT3G61826, AT3G61827, AT3G62070, AT3G62790, AT3G63210,
AT4G13150, AT4G16470, AT4G16475, AT4G22592, AT4G28180, AT4G31030, AT4G32050, AT4G32350, AT4G33100, AT4G33945, AT4G35660, AT4G37895, AT5G01700, AT5G08310, AT5G08565, AT5G13100, AT5G13560, AT5G14050, AT5G15390, AT5G18630, AT5G19100, AT5G22040, AT5G22760, AT5G37590, AT5G40645,
AT5G47710, AT5G51110, AT5G51280, AT5G51790, AT5G51840, AT5G60030, AT5G60580, CHR17, CID7, CJD1, CLF, CPSF160, CRF3, CRN, CYP71B20, DMS11, DRL1, DYL1, FAB1C, GBF3, GID1A, GL22, HDG1, HSP18.2, HTB11,
IDD7, LCR31, LSM1A, LTO1, LZF1, MIR396a, MYC2, NRPC1, NTL8, OFP5, PABN1, PEX22, PHT3;1, PMSR2, PYL6, RABA4C, RAD5, RALFL34, RLP57, RMV1, ROC1, RPS15AD, SDH2-2, SDR3, SEN1,
SLK3, SUB, THFS, TPP2, TPPG, TRM13, TUB9, UGT76E12, VAL3, VCR, XYL4

Transcription factor gene: AT5G10510
